Pathway: alpha-Linolenic acid metabolism - Staphylococcus debuckii
KEGG pathway sdb00592
Organism: Staphylococcus debuckii (Prokaryotes > Bacteria > Bacilli > Staphylococcus)
Projected from a reference pathway through KEGG orthologs, so not all of it need apply to this organism.
Class: Metabolism > Lipid metabolism

## Reactions
- 3-Oxo-OPC8-CoA => OPC6-CoA. OPC6-CoA + Acetyl-CoA <=> CoA + 3-Oxo-OPC8-CoA (R07891, EC 2.3.1.16). Catalysed by acetyl-CoA acyltransferase: CNQ82_01345.
- 3-Oxo-OPC6-CoA => OPC4-CoA. OPC4-CoA + Acetyl-CoA <=> CoA + 3-Oxo-OPC6-CoA (R07895, EC 2.3.1.16). Catalysed by acetyl-CoA acyltransferase: CNQ82_01345.
- 3-Oxo-OPC4-CoA => (+)-7-Isojasmonic acid CoA. (+)-7-Isojasmonic acid CoA + Acetyl-CoA <=> CoA + 3-Oxo-OPC4-CoA (R07899, EC 2.3.1.16). Catalysed by acetyl-CoA acyltransferase: CNQ82_01345.
